Alanine and aspartate metabolism in Anaerotruncus colihominis ERR171260
Subsystem of AGORA2 Anaerotruncus colihominis ERR171260, a genome-scale metabolic model of Anaerotruncus colihominis ERR171260, version 2.01. It holds 6 reactions and 9 genes.

reaction | equation | compartment | EC | gene rule | PMID
ALAR: Alanine Racemase | L-alanine <-> D-alanine | cytosol | 5.1.1.1 | ERR171260.contigs.RAST.CDS.1516 | -
ALAALA: D-alanine--D-alanine ligase (EC 6.3.2.4) | 2 D-alanine + ATP -> ADP + D-Alanyl-D-alanine + proton + hydrogenphosphate | cytosol | 6.3.2.4 | - | -
ARGSS: Argininosuccinate Synthase | L-aspartate + ATP + L-citrulline -> AMP + N(omega)-(L-Arginino)succinate + proton + Diphosphate | cytosol | 6.3.4.5 | ERR171260.contigs.RAST.CDS.1430 | -
ARGSL: Argininosuccinate Lyase | N(omega)-(L-Arginino)succinate <-> L-arginine + Fumarate | cytosol | 4.3.2.1 | ERR171260.contigs.RAST.CDS.1431 | -
ASNS2: asparagine synthetase | L-aspartate + ATP + Ammonium -> AMP + L-asparagine + proton + Diphosphate | cytosol | 6.3.1.1 | ERR171260.contigs.RAST.CDS.1050 or ERR171260.contigs.RAST.CDS.1523 | -
ASPTA: Aspartate Transaminase | 2-Oxoglutarate + L-aspartate <-> L-glutamate + Oxaloacetate | cytosol | 2.6.1.1 | ERR171260.contigs.RAST.CDS.2079 or ERR171260.contigs.RAST.CDS.651 or ERR171260.contigs.RAST.CDS.792 or ERR171260.contigs.RAST.CDS.3506 | -